Organism: Colwellia psychrerythraea 34H. Proteins placed by automatic annotation (unreviewed entries).

Member: pyrroloquinoline-quinone synthase (EC 1.3.3.11). Genes: pqqC (CPS_0859, Q488A7)
  6-(2-amino-2-carboxyethyl)-7,8-dioxo-1,2,3,4,7,8-hexahydroquinoline-2,4-dicarboxylate + 3 O2 = pyrroloquinoline quinone + 2 H2O2 + 2 H2O + H(+) [RHEA:10692]
Member: PqqA peptide cyclase (EC 1.21.98.4). Genes: pqqE (CPS_0857, Q488A9)
  [PQQ precursor protein] + S-adenosyl-L-methionine = E-Y cross-linked-[PQQ precursor protein] + 5'-deoxyadenosine + L-methionine + H(+) [RHEA:56836]
Other members. Genes: pqqB (CPS_0861, Q488A5), pqqD (CPS_0858, Q488A8)

Pathway: pyrroloquinoline quinone biosynthesis (cofactor biosynthesis) in Colwellia psychrerythraea 34H.
